Organism: Nocardia arthritidis. Proteins placed by automatic annotation (unreviewed entries).

Sub-pathway: L-leucine from 3-methyl-2-oxobutanoate
Step 1 of 4: 2-isopropylmalate synthase (EC 2.3.3.13). Genes: leuA (F5544_01685, A0A6G9Y4X8), leuA (F5544_20150, A0A6G9YF36)
  3-methyl-2-oxobutanoate + acetyl-CoA + H2O = (2S)-2-isopropylmalate + CoA + H(+) [RHEA:21524]
Step 2 of 4: 3-isopropylmalate dehydratase (EC 4.2.1.33). Genes: leuC (F5544_34260, A0A6G9YNN1), leuD (F5544_34255, A0A6G9YNT3)
  (2R,3S)-3-isopropylmalate = (2S)-2-isopropylmalate [RHEA:32287]
Step 3 of 4: 3-isopropylmalate dehydrogenase (EC 1.1.1.85). Genes: leuB (F5544_34315, A0A6G9YNU4)
  (2R,3S)-3-isopropylmalate + NAD(+) = 4-methyl-2-oxopentanoate + CO2 + NADH [RHEA:32271]
Step 4 of 4: branched-chain-amino-acid transaminase (EC 2.6.1.42). Genes: F5544_10515 (A0A6G9Y9W2)
  L-isoleucine + 2-oxoglutarate = (S)-3-methyl-2-oxopentanoate + L-glutamate [RHEA:24801]
  L-leucine + 2-oxoglutarate = 4-methyl-2-oxopentanoate + L-glutamate [RHEA:18321]
  L-valine + 2-oxoglutarate = 3-methyl-2-oxobutanoate + L-glutamate [RHEA:24813]
Step 4 of 4: branched-chain-amino-acid transaminase (EC 2.6.1.42). Genes: F5544_14885 (A0A6G9YCA9)
  L-valine + 2-oxoglutarate = 3-methyl-2-oxobutanoate + L-glutamate [RHEA:24813]
  L-leucine + 2-oxoglutarate = 4-methyl-2-oxopentanoate + L-glutamate [RHEA:18321]
  L-isoleucine + 2-oxoglutarate = (S)-3-methyl-2-oxopentanoate + L-glutamate [RHEA:24801]

Pathway: L-leucine biosynthesis (amino-acid biosynthesis) in Nocardia arthritidis.
